Chlorella Ohadii GEM (fayazsoleymani/c_ohadii_GEM): flavin biosynthesis I (bacteria and plants)
Organism: Chlorella ohadii
7 reactions and 8 genes.
The model file names no subsystems; reactions are grouped by the subsystem or pathway that their identifiers have in BiGG, VMH, KEGG or MetaCyc, so a group may be only a fragment of its pathway.

1. 6,7-dimethyl-8-ribityllumazine synthase, EC 2.5.1.78
   5-amino-6-(D-ribitylamino)uracil [chloroplast] + 1-deoxy-L-glycero-tetrulose 4-phosphate [chloroplast] + 4.53478e-05 prot_KAI7838863.1 [0] -> 6,7-dimethyl-8-(1-D-ribityl)lumazine [chloroplast] + phosphate [chloroplast] + 2 H2O [chloroplast] + H+ [chloroplast]
   Genes: KAI7837438.1

2. diaminohydroxyphosphoribosylaminopyrimidine deaminase, EC 3.5.4.26
   2,5-diamino-6-(5-phospho-D-ribosylamino)pyrimidin-4(3H)-one [cytoplasm] + H2O [cytoplasm] + H+ [cytoplasm] + 6.59055e-06 prot_KAI7837673.1 [0] -> ammonium [cytoplasm] + 5-amino-6-(5-phospho-D-ribosylamino)uracil [cytoplasm]
   Genes: KAI7841607.1

3. 5-amino-6-(5-phosphoribosylamino)uracil reductase, EC 1.1.1.193
   5-amino-6-(5-phospho-D-ribosylamino)uracil [cytoplasm] + NADPH [cytoplasm] + H+ [cytoplasm] + 8.15406e-05 prot_KAI7841030.1 [0] -> 5-amino-6-(5-phospho-D-ribitylamino)uracil [cytoplasm] + NADP+ [cytoplasm]
   Genes: KAI7835482.1

4. 5-amino-6-(5-phospho-D-ribitylamino)uracil phosphatase, EC 3.1.3.104
   5-amino-6-(5-phospho-D-ribitylamino)uracil + H2O -> phosphate + 5-amino-6-(D-ribitylamino)uracil  (cytoplasm)
   Genes: KAI7836755.1 and KAI7839336.1

5. riboflaving synthase;riboflavine synthetase;riboflavin synthase, EC 2.5.1.9
   H+ [cytoplasm] + 2 6,7-dimethyl-8-(1-D-ribityl)lumazine [cytoplasm] + 7.56929e-05 prot_KAI7837673.1 [0] -> 5-amino-6-(D-ribitylamino)uracil [cytoplasm] + riboflavin [cytoplasm]
   Genes: KAI7838986.1

6. 3,4-dihydroxy-2-butanone 4-phosphate synthase;3,4 dihydroxy-2-butanone-4-phosphate synthase;3,4-dihydroxy-2-butanone-4-phosphate synthase, EC 4.1.99.12
   D-ribulose 5-phosphate [cytoplasm] + 1.1414e-05 prot_KAI7838688.1 [0] -> formate [cytoplasm] + H+ [cytoplasm] + 1-deoxy-L-glycero-tetrulose 4-phosphate [cytoplasm]
   Genes: KAI7846080.1

7. GTP cyclohydrolase II, EC 3.5.4.25
   GTP [cytoplasm] + 3 H2O [cytoplasm] -> pmet_GTP-CYCLOHYDRO-II-RXN [0]
   Genes: KAI7837493.1 or KAI7846080.1

Genes: KAI7837438.1, KAI7835482.1, KAI7841607.1, KAI7838986.1, KAI7846080.1, KAI7837493.1, KAI7836755.1, KAI7839336.1